Organism: Mycolicibacterium hassiacum DSM 44199. Proteins placed by automatic annotation (unreviewed entries).

Sub-pathway: phenylpyruvate from prephenate
Step 1 of 1: prephenate dehydratase (EC 4.2.1.51). Genes: pheA (C731_4130, K5BAA8)
  prephenate + H(+) = 3-phenylpyruvate + CO2 + H2O [RHEA:21648]

Pathway: L-phenylalanine biosynthesis (amino-acid biosynthesis) in Mycolicibacterium hassiacum DSM 44199.
